A KEGG organism pathway
Organism: Leuconostoc mesenteroides subsp. mesenteroides ATCC 8293 (Prokaryotes > Bacteria > Bacilli > Leuconostoc)
Genes are placed on KEGG's reference pathway by orthology. The organism may not use every step.

## Reactions
  2-Hydroxymuconate <=> gamma-Oxalocrotonate (R03966, EC 5.3.2.6). Catalysed by 4-oxalocrotonate tautomerase: LEUM_0642.
  2-Carboxy-2,5-dihydro-5-oxofuran-2-acetate <=> 2-Oxo-2,3-dihydrofuran-5-acetate. 2-Carboxy-2,5-dihydro-5-oxofuran-2-acetate <=> 2-Oxo-2,3-dihydrofuran-5-acetate + CO2 (R03470, EC 4.1.1.44). Catalysed by 4-carboxymuconolactone decarboxylase: LEUM_1085.

This pathway is Benzoate degradation - Leuconostoc mesenteroides subsp. mesenteroides ATCC 8293.
KEGG pathway lme00362
Class: Metabolism > Xenobiotics biodegradation and metabolism
